Murein Biosynthesis in Mycobacterium mucogenicum CSUR P2099
Subsystem of EMBL GEMs Mycobacterium mucogenicum CSUR P2099, a genome-scale metabolic model of Mycobacterium mucogenicum CSUR P2099. It holds 3 reactions and 3 genes.
The model file names no subsystems; reactions are grouped by the subsystem or pathway that their identifiers have in BiGG, VMH, KEGG or MetaCyc, so a group may be only a fragment of its pathway.

reaction | equation | compartment | EC | gene rule | PMID
Murein polymerizing transglycosylase | 2 Undecaprenyl-diphospho-N-acetylmuramoyl-(N-acetylglucosamine)-L-ala-D-glu-meso-2,6-diaminopimeloyl-D-ala-D-ala [cytosol] -> 2 H+ [cytosol] + 2 Undecaprenyl diphosphate [cytosol] + Two linked disacharide pentapeptide murein units (uncrosslinked, middle of chain) [periplasm] | several | - | pbpA [WP_053854885_1] or WP_053854907.1 | -
Murein D,D-carboxypeptidase (murein5p5p) (periplasm) | H2O + Two linked disacharide pentapeptide murein units (uncrosslinked, middle of chain) -> D-Alanine + Two linked disacharide pentapeptide and tetrapeptide murein units (uncrosslinked, middle of chain) | periplasm | 3.4.16.4 | dacB [WP_053855306_1] | -
Murein D,D-carboxypeptidase (murein5p4p) (periplasm) | H2O + Two linked disacharide pentapeptide and tetrapeptide murein units (uncrosslinked, middle of chain) -> D-Alanine + Two linked disacharide tetrapeptide murein units (uncrosslinked, middle of chain) | periplasm | 3.4.16.4 | dacB [WP_053855306_1] | -

Genes: dacB, pbpA, WP_053854907.1